Organism: Homo sapiens
Modification: phosphorylation
Evidence: text mining, prediction, high-throughput screens or automatic expansion of pathway diagrams; not curated as such by hand; the effect may be indirect

Proteins and sites reported downstream:
1. EEF1D: Ser94 [PhosphoNetworks]
2. SLC12A5: Thr6 [REACH; PMID 32413057]; Thr929 [REACH; PMID 24567703]; Thr1030 [REACH, Sparser; PMID 24567703, 26142773, 30842727, 32413057]

Upstream protein: OXSR1
Protein name: Serine/threonine-protein kinase OSR1